Bacterial chemotaxis - Pseudomonas amygdali
KEGG pathway pamg02030
Organism: Pseudomonas amygdali (Prokaryotes > Bacteria > other Gammaproteobacteria > Pseudomonas)
Genes are placed on KEGG's reference pathway by orthology. The organism may not use every step.
Class: Cellular Processes > Cell motility

## Interactions and regulation (reference wiring, genes placed by orthology)
- BKM19_006415 [cheA]/BKM19_020130 [cheA] activates BKM19_006425 [cheY]/BKM19_020140 [cheY], BKM19_006390 [cheB]/BKM19_020125 [cheB]/BKM19_015235 [cheB] and BKM19_020405 [cheV]/BKM19_008565 [cheV]/BKM19_019300 [cheV] by phosphorylation.
- BKM19_006390 [cheB]/BKM19_020125 [cheB]/BKM19_015235 [cheB] activates and inhibits BKM19_000915 [mcp] group (BKM19_000915 [mcp], BKM19_012195 [mcp], BKM19_029455 [mcp], BKM19_029460 [mcp], BKM19_008620 [mcp], BKM19_017150 [mcp], BKM19_029895 [mcp], BKM19_017450 [mcp], BKM19_030570 [mcp], BKM19_013755 [mcp], BKM19_018065 [mcp], BKM19_013900 [mcp], BKM19_014010 [mcp], BKM19_014015 [mcp], BKM19_018275 [mcp], BKM19_014040 [mcp], BKM19_000395 [mcp], BKM19_014565 [mcp], BKM19_018815 [mcp], BKM19_027325 [mcp], BKM19_001740 [mcp], BKM19_001755 [mcp], BKM19_014680 [mcp], BKM19_019105 [mcp], BKM19_001950 [mcp], BKM19_002090 [mcp], BKM19_006410 [mcp], BKM19_006430 [mcp], BKM19_019560 [mcp], BKM19_019575 [mcp], BKM19_006855 [mcp], BKM19_006895 [mcp], BKM19_006910 [mcp], BKM19_011145 [mcp], BKM19_011230 [mcp], BKM19_011280 [mcp], BKM19_028485 [mcp], BKM19_016085 [mcp], BKM19_003415 [mcp], BKM19_003420 [mcp], BKM19_020710 [mcp], BKM19_024885 [mcp]) and BKM19_019955 [aer]/BKM19_022210 [aer]/BKM19_019785 [aer] by demethylation.
- BKM19_019955 [aer]/BKM19_022210 [aer]/BKM19_019785 [aer] activates the complex of BKM19_013870 [cheW] group (BKM19_013870 [cheW], BKM19_006405 [cheW], BKM19_020100 [cheW], BKM19_020105 [cheW]) + BKM19_006415 [cheA]/BKM19_020130 [cheA].
- BKM19_000915 [mcp] group activates the complex of BKM19_013870 [cheW] group + BKM19_006415 [cheA]/BKM19_020130 [cheA].
- BKM19_006425 [cheY]/BKM19_020140 [cheY] acts indirectly on the complex of fliN + BKM19_020200 [fliM] + BKM19_020250 [fliG].
- The complex of fliN + BKM19_020200 [fliM] + BKM19_020250 [fliG] acts indirectly on the complex of motA/BKM19_020120 [motA] + BKM19_020115 [motB]/BKM19_004440 [motB].
- BKM19_006395 [cheD] activates BKM19_000915 [mcp] group and BKM19_019955 [aer]/BKM19_022210 [aer]/BKM19_019785 [aer].
- BKM19_020400 [cheR]/BKM19_006400 [cheR]/BKM19_015230 [cheR] activates and inhibits BKM19_000915 [mcp] group and BKM19_019955 [aer]/BKM19_022210 [aer]/BKM19_019785 [aer] by methylation.
- BKM19_020135 [cheZ] inhibits BKM19_006425 [cheY]/BKM19_020140 [cheY] by dephosphorylation.
- fliN inhibits BKM19_006425 [cheY]/BKM19_020140 [cheY] by dephosphorylation.
- D-Ribose activates BKM19_017140 [rbsB] group (BKM19_017140 [rbsB], BKM19_006370 [rbsB], BKM19_013495 [rbsB], BKM19_013730 [rbsB]).
- Dipeptide activates BKM19_024990 [dppA] group (BKM19_024990 [dppA], BKM19_024995 [dppA], BKM19_025000 [dppA], BKM19_025010 [dppA], BKM19_002605 [dppA]).

## Genes
- BKM19_000915: methyl-accepting chemotaxis protein [K03406]
- BKM19_012195: methyl-accepting chemotaxis protein [K03406]
- BKM19_029455: methyl-accepting chemotaxis protein [K03406]
- BKM19_029460: methyl-accepting chemotaxis protein [K03406]
- BKM19_008620: methyl-accepting chemotaxis protein [K03406]
- BKM19_017150: methyl-accepting chemotaxis protein [K03406]
- BKM19_029895: methyl-accepting chemotaxis protein [K03406]
- BKM19_017450: methyl-accepting chemotaxis protein [K03406]
- BKM19_030570: methyl-accepting chemotaxis protein [K03406]
- BKM19_013755: HAMP domain-containing protein [K03406]
- BKM19_018065: methyl-accepting chemotaxis protein [K03406]
- BKM19_013900: methyl-accepting chemotaxis protein [K03406]
- BKM19_014010: methyl-accepting chemotaxis protein [K03406]
- BKM19_014015: methyl-accepting chemotaxis protein [K03406]
- BKM19_018275: methyl-accepting chemotaxis protein [K03406]
- BKM19_014040: methyl-accepting chemotaxis protein [K03406]
- BKM19_000395: methyl-accepting chemotaxis protein [K03406]
- BKM19_014565: methyl-accepting chemotaxis protein [K03406]
- BKM19_018815: methyl-accepting chemotaxis protein [K03406]
- BKM19_027325: methyl-accepting chemotaxis protein [K03406]
- BKM19_001740: methyl-accepting chemotaxis protein [K03406]
- BKM19_001755: methyl-accepting chemotaxis protein [K03406]
- BKM19_014680: methyl-accepting chemotaxis protein [K03406]
- BKM19_019105: methyl-accepting chemotaxis protein [K03406]
- BKM19_001950: methyl-accepting chemotaxis protein [K03406]
- BKM19_002090: methyl-accepting chemotaxis protein [K03406]
- BKM19_006410: methyl-accepting chemotaxis protein [K03406]
- BKM19_006430: chemotaxis protein [K03406]
- BKM19_019560: methyl-accepting chemotaxis protein [K03406]
- BKM19_019575: methyl-accepting chemotaxis protein [K03406]
- BKM19_006855: methyl-accepting chemotaxis protein [K03406]
- BKM19_006895: methyl-accepting chemotaxis protein [K03406]
- BKM19_006910: methyl-accepting chemotaxis protein [K03406]
- BKM19_011145: methyl-accepting chemotaxis protein [K03406]
- BKM19_011230: methyl-accepting chemotaxis protein [K03406]
- BKM19_011280: methyl-accepting chemotaxis protein [K03406]
- BKM19_028485: PAS domain S-box protein [K03406]
- BKM19_016085: PAS domain S-box protein [K03406]
- BKM19_003415: methyl-accepting chemotaxis protein [K03406]
- BKM19_003420: methyl-accepting chemotaxis protein [K03406]
- BKM19_020710: methyl-accepting chemotaxis protein [K03406]
- BKM19_024885: methyl-accepting chemotaxis protein [K03406]
- BKM19_019955: PAS domain S-box protein [K03776]
- BKM19_022210: PAS domain S-box protein [K03776]
- BKM19_019785: PAS domain S-box protein [K03776]
- BKM19_017140: sugar ABC transporter substrate-binding protein [K10439]
- BKM19_006370: sugar ABC transporter substrate-binding protein [K10439]
- BKM19_013495: sugar ABC transporter substrate-binding protein [K10439]
- BKM19_013730: sugar ABC transporter substrate-binding protein [K10439]
- BKM19_024990: ABC transporter substrate-binding protein [K12368]
- BKM19_024995: ABC transporter substrate-binding protein [K12368]
- BKM19_025000: ABC transporter substrate-binding protein [K12368]
- BKM19_025010: ABC transporter substrate-binding protein [K12368]
- BKM19_002605: ABC transporter substrate-binding protein [K12368]
- BKM19_006415: chemotaxis protein CheA [K03407; EC 2.7.13.3]
- BKM19_020130: chemotaxis protein CheA [K03407; EC 2.7.13.3]
- BKM19_013870: chemotaxis protein CheW [K03408]
- BKM19_006405: chemotaxis protein CheW [K03408]
- BKM19_020100: chemotaxis protein CheW [K03408]
- BKM19_020105: chemotaxis protein CheW [K03408]
- BKM19_006425: response regulator [K03413]
- BKM19_020140: chemotaxis protein CheY [K03413]
- BKM19_020135: protein phosphatase CheZ [K03414]
- BKM19_006390: chemotaxis response regulator protein-glutamate methylesterase [K03412; EC 3.1.1.61, 3.5.1.44]
- BKM19_020125: chemotaxis response regulator protein-glutamate methylesterase [K03412; EC 3.1.1.61, 3.5.1.44]
- BKM19_015235: chemotaxis protein CheB [K03412; EC 3.1.1.61, 3.5.1.44]
- BKM19_020405: chemotaxis protein CheV [K03415]
- BKM19_008565: chemotaxis protein CheV [K03415]
- BKM19_019300: chemotaxis protein CheV [K03415]
- BKM19_006395: chemotaxis protein CheD [K03411; EC 3.5.1.44]
- BKM19_020400: protein-glutamate O-methyltransferase CheR [K00575; EC 2.1.1.80]
- BKM19_006400: SAM-dependent methyltransferase [K00575; EC 2.1.1.80]
- BKM19_015230: chemotaxis protein CheR [K00575; EC 2.1.1.80]
- BKM19_020250: flagellar motor switch protein FliG [K02410]
- BKM19_020200: flagellar motor switch protein FliM [K02416]
- fliN (BKM19_020195): flagellar motor switch protein FliN [K02417]
- BKM19_020120: flagellar motor protein [K02556]
- motA (BKM19_004435): flagellar motor stator protein MotA [K02556]
- BKM19_020115: flagellar motor protein MotD [K02557]
- BKM19_004440: motility protein MotB [K02557]
